Organism: Phreatobacter oligotrophus. Proteins placed by automatic annotation (unreviewed entries).

Sub-pathway: acetyl-CoA from acetate
Step 1 of 2: acetate kinase (EC 2.7.2.1). Genes: ackA (C8P69_1232, A0A2T4YWG9)
  acetate + ATP = acetyl phosphate + ADP [RHEA:11352]

Pathway: acetyl-CoA biosynthesis (metabolic intermediate biosynthesis) in Phreatobacter oligotrophus.
